Protein lipoylation via exogenous pathway in Mesobacillus persicus

Class: Protein modification. Proteins placed by automatic annotation (unreviewed entries).

Sub-pathway: protein N(6)-(lipoyl)lysine from lipoate
Step 1 of 2: lipoate--protein ligase (EC 6.3.1.20). Genes: SAMN05192533_109106 (A0A1H8DZA5)
  L-lysyl-[lipoyl-carrier protein] + (R)-lipoate + ATP = N(6)-[(R)-lipoyl]-L-lysyl-[lipoyl-carrier protein] + AMP + diphosphate + H(+) [RHEA:49288]
